Protein translocation > chloroplast > outer envelope insertion system
Prasinoderma coloniale, MapMan bin assignment (PLAZA 5.0)

Identifier: 23.1.1
Parent bin: Protein translocation > chloroplast
Child terms with annotated genes: Protein translocation > chloroplast > outer envelope insertion system > chaperone (AKR2) (1)

Protein translocation > chloroplast > outer envelope insertion system > chaperone (AKR2) (1):
- PRCOL_00004933
